MapMan bin: Carbohydrate metabolism > oxidative pentose phosphate pathway > oxidative phase
Species: Solanum lycopersicum
Database: MapMan bin assignment (PLAZA 5.0)
Identifier: 3.9.1
Parent bin: Carbohydrate metabolism > oxidative pentose phosphate pathway
Child terms with annotated genes: Carbohydrate metabolism > oxidative pentose phosphate pathway > oxidative phase > glucose-6-phosphate dehydrogenase (4); Carbohydrate metabolism > oxidative pentose phosphate pathway > oxidative phase > 6-phosphogluconolactonase (5); Carbohydrate metabolism > oxidative pentose phosphate pathway > oxidative phase > 6-phosphogluconate dehydrogenase (3)

Carbohydrate metabolism > oxidative pentose phosphate pathway > oxidative phase > glucose-6-phosphate dehydrogenase (4):
LOC101253589, LOC101258470, LOC101249507, LOC101258494

Carbohydrate metabolism > oxidative pentose phosphate pathway > oxidative phase > 6-phosphogluconolactonase (5):
LOC101244165, LOC101259276, LOC101262229, LOC101263711, LOC101264118

Carbohydrate metabolism > oxidative pentose phosphate pathway > oxidative phase > 6-phosphogluconate dehydrogenase (3):
- LOC101263001 (6-phosphogluconate dehydrogenase, decarboxylating 3, chloroplastic)
- Solyc04g005160.3
- Solyc05g010260.4
